thiosulfate disproportionation III (rhodanese)

Organism: Synechococcus elongatus PCC 7942
Source: SynelCyc 26.5
This pathway was predicted computationally in this organism.

Reactions in order:
1. thiosulfate + hydrogen cyanide => 2 H+ + sulfite + thiocyanate (EC 2.8.1.1; THIOSULFATE-SULFURTRANSFERASE-RXN)
   enzyme: rhodanese, encoded by SYNPCC7942_0158

Genes (1): SYNPCC7942_0158

Identifier: PWY-5350
Pathway class: Thiosulfate Disproportionation
Evidence: computational
